Clusters of the STRING functional association network
Organism: Aegilops tauschii
Each line gives the genes, then the name.

A0A452YXI7 (Serine/threonine-protein kinase TOR); A0A453H2N8 (WD_REPEATS_REGION domain-containing protein); A0A453KDP2 (WD_REPEATS_REGION domain-containing protein); A0A453KUS4 (Uncharacterized protein); A0A453RWD9 (14_3_3 domain-containing protein) -> TOR complex, and 14-3-3 domain
A0A452ZMM3 (Non-specific serine/threonine protein kinase); A0A453AMK5 (Non-specific serine/threonine protein kinase); A0A453BWD6 (Uncharacterized protein); A0A453CJ76 (ATG13 domain-containing protein); A0A453D9C7 (Uncharacterized protein); A0A453F4C8 (Uncharacterized protein); A0A453FCP5 (Uncharacterized protein); A0A453HMN6 (Uncharacterized protein); A0A453IBD1 (Non-specific serine/threonine protein kinase); A0A453IEM0 (Protein kinase domain-containing protein); A0A453J645 (Protein kinase domain-containing protein); A0A453JR08 (Uncharacterized protein); A0A453M6X0 (Uncharacterized protein); A0A453NHW7 (ATG11 domain-containing protein); A0A453P688 (ATG13 domain-containing protein); A0A453QHW7 (Protein kinase domain-containing protein) -> Phagophore assembly site, and Kinase associated domain 1
A0A453CJ76 (ATG13 domain-containing protein); A0A453D9C7 (Uncharacterized protein); A0A453F4C8 (Uncharacterized protein); A0A453FCP5 (Uncharacterized protein); A0A453HMN6 (Uncharacterized protein); A0A453IEM0 (Protein kinase domain-containing protein); A0A453J645 (Protein kinase domain-containing protein); A0A453JR08 (Uncharacterized protein); A0A453NHW7 (ATG11 domain-containing protein); A0A453P688 (ATG13 domain-containing protein); A0A453QHW7 (Protein kinase domain-containing protein) -> Atg1/ULK1 kinase complex, and Phosphatidylinositol 3-kinase complex, class III, type I
A0A453CJ76 (ATG13 domain-containing protein); A0A453D9C7 (Uncharacterized protein); A0A453IEM0 (Protein kinase domain-containing protein); A0A453NHW7 (ATG11 domain-containing protein); A0A453P688 (ATG13 domain-containing protein) -> Atg1/ULK1 kinase complex, and Serine/threonine-protein kinase Atg1-like
A0A452XZA6 (Uncharacterized protein); A0A452Y5L8 (Ephrin_rec_like domain-containing protein); A0A452YV12 (Uncharacterized protein); A0A453A167 (Uncharacterized protein); A0A453A9Y7 (Uncharacterized protein); A0A453E6X7 (Ephrin_rec_like domain-containing protein); A0A453FU45 (Non-specific serine/threonine protein kinase); A0A453G1F3 (Protein kinase domain-containing protein); A0A453GEK3 (Uncharacterized protein); A0A453HP42 (Non-specific serine/threonine protein kinase); A0A453HP53 (Uncharacterized protein); A0A453I5H2 (Non-specific serine/threonine protein kinase); A0A453KDD8 (Non-specific serine/threonine protein kinase) -> Mixed, incl. Coiled-coil domain-containing protein SCD2-like, and Chk1/Chk2(Cds1) mediated inactivation of Cyclin B:Cdk1 complex
A0A452XZA6 (Uncharacterized protein); A0A452Y5L8 (Ephrin_rec_like domain-containing protein); A0A453A9Y7 (Uncharacterized protein); A0A453FU45 (Non-specific serine/threonine protein kinase); A0A453HP42 (Non-specific serine/threonine protein kinase); A0A453HP53 (Uncharacterized protein) -> Mixed, incl. Coiled-coil domain-containing protein SCD2-like, and KA1 domain/Ssp2, C-terminal
A0A452Z3G0 (TRANSKETOLASE_1 domain-containing protein); A0A453DMQ0 (Uncharacterized protein); A0A453FR14 (GHMP_kinases_N domain-containing protein); A0A453G6N5 (Uncharacterized protein); A0A453PAA6 (2-C-methyl-D-erythritol 2,4-cyclodiphosphate synthase); A0A453QH49 (Uncharacterized protein) -> Isopentenyl diphosphate biosynthetic process, methylerythritol 4-phosphate pathway
A0A453CRX3 (Protein kinase domain-containing protein); A0A453CSB4 (PPM-type phosphatase domain-containing protein); A0A453IB03 (PPM-type phosphatase domain-containing protein); A0A453LTE3 (Protein kinase domain-containing protein); A0A453LVS7 (Protein kinase domain-containing protein); A0A453PTX2 (Protein kinase domain-containing protein) -> Mixed, incl. Ethylene-responsive protein kinase Le-CTR1, and PB1 domain
A0A452XB56 (PPM-type phosphatase domain-containing protein); A0A452XBD4 (PPM-type phosphatase domain-containing protein); A0A452XG35 (Uncharacterized protein); A0A452Y6U7 (Uncharacterized protein); A0A452YSR0 (PPM-type phosphatase domain-containing protein); A0A452YVA7 (Protein kinase domain-containing protein); A0A452Z6Z5 (Protein kinase domain-containing protein); A0A452ZC47 (Uncharacterized protein); A0A452ZDY0 (BZIP domain-containing protein); A0A452ZPA1 (PPM-type phosphatase domain-containing protein); A0A452ZRY2 (Protein phosphatase); A0A452ZYY5 (PPM-type phosphatase domain-containing protein); A0A453A4I9 (PPM-type phosphatase domain-containing protein); A0A453AJS5 (PPM-type phosphatase domain-containing protein); A0A453AKB7 (Uncharacterized protein); A0A453AUU3 (PPM-type phosphatase domain-containing protein); A0A453B250 (Protein kinase domain-containing protein); A0A453BZV8 (Protein kinase domain-containing protein); A0A453C3G7 (PPM-type phosphatase domain-containing protein); A0A453D4M5 (Protein kinase domain-containing protein); A0A453EFJ8 (PPM-type phosphatase domain-containing protein); A0A453EHU5 (Uncharacterized protein); A0A453EZ52 (PPM-type phosphatase domain-containing protein); A0A453F5L1 (PPM-type phosphatase domain-containing protein); A0A453F8G2 (PPM-type phosphatase domain-containing protein); A0A453FRY5 (BZIP domain-containing protein); A0A453FUK2 (Uncharacterized protein); A0A453FWZ8 (PPM-type phosphatase domain-containing protein); A0A453FZ28 (BZIP domain-containing protein); A0A453FZ36 (BZIP domain-containing protein); A0A453G0Z5 (Protein kinase domain-containing protein); A0A453GV52 (PPM-type phosphatase domain-containing protein); A0A453HEW8 (Protein kinase domain-containing protein); A0A453HZQ4 (PPM-type phosphatase domain-containing protein); A0A453IA03 (Uncharacterized protein); A0A453ICL9 (PPM-type phosphatase domain-containing protein); A0A453IEJ0 (PPM-type phosphatase domain-containing protein); A0A453IPK5 (PPM-type phosphatase domain-containing protein); A0A453IS27 (Protein phosphatase); A0A453KLY0 (PPM-type phosphatase domain-containing protein); A0A453KYZ6 (BZIP domain-containing protein); A0A453LUP0 (PPM-type phosphatase domain-containing protein); A0A453LV82 (Protein kinase domain-containing protein); A0A453M6I2 (Protein phosphatase); A0A453NWX9 (PPM-type phosphatase domain-containing protein); A0A453P521 (Protein phosphatase); A0A453PR24 (BZIP domain-containing protein); A0A453QGB2 (PPM-type phosphatase domain-containing protein); A0A453R395 (BZIP domain-containing protein); A0A453S5P8 (Uncharacterized protein); A0A453T923 (PPM-type phosphatase domain-containing protein) -> Mixed, incl. Peptidyl-threonine dephosphorylation, and Abscisic acid binding
A0A452Y8F8 (Ubiquitin carboxyl-terminal hydrolase); A0A452YCM0 (Uncharacterized protein); A0A453H3A7 (Uncharacterized protein); A0A453LEV0 (Uncharacterized protein); A0A453P6L9 (Uncharacterized protein) -> Mixed, incl. DUSP-like superfamily, and Ribosomal protein L33, conserved site
A0A452XB56 (PPM-type phosphatase domain-containing protein); A0A452XBD4 (PPM-type phosphatase domain-containing protein); A0A452XG35 (Uncharacterized protein); A0A452Y6U7 (Uncharacterized protein); A0A452YVA7 (Protein kinase domain-containing protein); A0A452Z6Z5 (Protein kinase domain-containing protein); A0A452ZC47 (Uncharacterized protein); A0A452ZDY0 (BZIP domain-containing protein); A0A452ZPA1 (PPM-type phosphatase domain-containing protein); A0A452ZRY2 (Protein phosphatase); A0A452ZYY5 (PPM-type phosphatase domain-containing protein); A0A453A4I9 (PPM-type phosphatase domain-containing protein); A0A453AJS5 (PPM-type phosphatase domain-containing protein); A0A453AKB7 (Uncharacterized protein); A0A453B250 (Protein kinase domain-containing protein); A0A453BZV8 (Protein kinase domain-containing protein); A0A453C3G7 (PPM-type phosphatase domain-containing protein); A0A453D4M5 (Protein kinase domain-containing protein); A0A453EFJ8 (PPM-type phosphatase domain-containing protein); A0A453EHU5 (Uncharacterized protein); A0A453EZ52 (PPM-type phosphatase domain-containing protein); A0A453F5L1 (PPM-type phosphatase domain-containing protein); A0A453F8G2 (PPM-type phosphatase domain-containing protein); A0A453FRY5 (BZIP domain-containing protein); A0A453FUK2 (Uncharacterized protein); A0A453FWZ8 (PPM-type phosphatase domain-containing protein); A0A453FZ28 (BZIP domain-containing protein); A0A453FZ36 (BZIP domain-containing protein); A0A453G0Z5 (Protein kinase domain-containing protein); A0A453HEW8 (Protein kinase domain-containing protein); A0A453HZQ4 (PPM-type phosphatase domain-containing protein); A0A453IA03 (Uncharacterized protein); A0A453ICL9 (PPM-type phosphatase domain-containing protein); A0A453IEJ0 (PPM-type phosphatase domain-containing protein); A0A453IPK5 (PPM-type phosphatase domain-containing protein); A0A453IS27 (Protein phosphatase); A0A453KLY0 (PPM-type phosphatase domain-containing protein); A0A453KYZ6 (BZIP domain-containing protein); A0A453LV82 (Protein kinase domain-containing protein); A0A453M6I2 (Protein phosphatase); A0A453P521 (Protein phosphatase); A0A453PR24 (BZIP domain-containing protein); A0A453QGB2 (PPM-type phosphatase domain-containing protein); A0A453R395 (BZIP domain-containing protein); A0A453S5P8 (Uncharacterized protein) -> Protein phosphatase, and Abscisic acid binding
A0A452XG35 (Uncharacterized protein); A0A452Y6U7 (Uncharacterized protein); A0A452YVA7 (Protein kinase domain-containing protein); A0A452ZC47 (Uncharacterized protein); A0A452ZPA1 (PPM-type phosphatase domain-containing protein); A0A452ZRY2 (Protein phosphatase); A0A452ZYY5 (PPM-type phosphatase domain-containing protein); A0A453AJS5 (PPM-type phosphatase domain-containing protein); A0A453AKB7 (Uncharacterized protein); A0A453B250 (Protein kinase domain-containing protein); A0A453C3G7 (PPM-type phosphatase domain-containing protein); A0A453EFJ8 (PPM-type phosphatase domain-containing protein); A0A453EHU5 (Uncharacterized protein); A0A453EZ52 (PPM-type phosphatase domain-containing protein); A0A453F5L1 (PPM-type phosphatase domain-containing protein); A0A453F8G2 (PPM-type phosphatase domain-containing protein); A0A453FUK2 (Uncharacterized protein); A0A453FWZ8 (PPM-type phosphatase domain-containing protein); A0A453HZQ4 (PPM-type phosphatase domain-containing protein); A0A453IA03 (Uncharacterized protein); A0A453ICL9 (PPM-type phosphatase domain-containing protein); A0A453IEJ0 (PPM-type phosphatase domain-containing protein); A0A453KLY0 (PPM-type phosphatase domain-containing protein); A0A453S5P8 (Uncharacterized protein) -> Abscisic acid binding, and Peptidyl-threonine dephosphorylation
A0A452XG35 (Uncharacterized protein); A0A452YVA7 (Protein kinase domain-containing protein); A0A452ZC47 (Uncharacterized protein); A0A452ZPA1 (PPM-type phosphatase domain-containing protein); A0A453AKB7 (Uncharacterized protein); A0A453B250 (Protein kinase domain-containing protein); A0A453EFJ8 (PPM-type phosphatase domain-containing protein); A0A453EHU5 (Uncharacterized protein); A0A453EZ52 (PPM-type phosphatase domain-containing protein); A0A453F8G2 (PPM-type phosphatase domain-containing protein); A0A453FWZ8 (PPM-type phosphatase domain-containing protein); A0A453IA03 (Uncharacterized protein); A0A453ICL9 (PPM-type phosphatase domain-containing protein); A0A453IEJ0 (PPM-type phosphatase domain-containing protein); A0A453KLY0 (PPM-type phosphatase domain-containing protein); A0A453S5P8 (Uncharacterized protein) -> Abscisic acid binding, and Peptidyl-threonine dephosphorylation
A0A452XG35 (Uncharacterized protein); A0A452YVA7 (Protein kinase domain-containing protein); A0A453AKB7 (Uncharacterized protein); A0A453EFJ8 (PPM-type phosphatase domain-containing protein); A0A453EHU5 (Uncharacterized protein); A0A453F8G2 (PPM-type phosphatase domain-containing protein); A0A453FWZ8 (PPM-type phosphatase domain-containing protein); A0A453IEJ0 (PPM-type phosphatase domain-containing protein) -> Negative regulation of protein serine/threonine phosphatase activity, and Peptidyl-threonine dephosphorylation
A0A452Y6U7 (Uncharacterized protein); A0A452ZRY2 (Protein phosphatase); A0A452ZYY5 (PPM-type phosphatase domain-containing protein); A0A453AJS5 (PPM-type phosphatase domain-containing protein); A0A453F5L1 (PPM-type phosphatase domain-containing protein); A0A453FUK2 (Uncharacterized protein); A0A453HZQ4 (PPM-type phosphatase domain-containing protein) -> Mixed, incl. Abscisic acid binding, and Regulation of ketone biosynthetic process
A0A452XB56 (PPM-type phosphatase domain-containing protein); A0A452XBD4 (PPM-type phosphatase domain-containing protein); A0A452Z6Z5 (Protein kinase domain-containing protein); A0A452ZDY0 (BZIP domain-containing protein); A0A453A4I9 (PPM-type phosphatase domain-containing protein); A0A453BZV8 (Protein kinase domain-containing protein); A0A453D4M5 (Protein kinase domain-containing protein); A0A453FRY5 (BZIP domain-containing protein); A0A453FZ28 (BZIP domain-containing protein); A0A453FZ36 (BZIP domain-containing protein); A0A453G0Z5 (Protein kinase domain-containing protein); A0A453HEW8 (Protein kinase domain-containing protein); A0A453KYZ6 (BZIP domain-containing protein); A0A453LV82 (Protein kinase domain-containing protein); A0A453PR24 (BZIP domain-containing protein); A0A453QGB2 (PPM-type phosphatase domain-containing protein); A0A453R395 (BZIP domain-containing protein) -> Mixed, incl. Plant bZIP transcription factors, and Serine/threonine phosphatases, family 2C, catalytic domain
A0A452Z6Z5 (Protein kinase domain-containing protein); A0A452ZDY0 (BZIP domain-containing protein); A0A453A4I9 (PPM-type phosphatase domain-containing protein); A0A453BZV8 (Protein kinase domain-containing protein); A0A453D4M5 (Protein kinase domain-containing protein); A0A453FRY5 (BZIP domain-containing protein); A0A453FZ36 (BZIP domain-containing protein); A0A453HEW8 (Protein kinase domain-containing protein); A0A453KYZ6 (BZIP domain-containing protein); A0A453LV82 (Protein kinase domain-containing protein); A0A453PR24 (BZIP domain-containing protein); A0A453R395 (BZIP domain-containing protein) -> Plant bZIP transcription factors, and Abscisic acid-activated signaling pathway
A0A452ZDY0 (BZIP domain-containing protein); A0A453BZV8 (Protein kinase domain-containing protein); A0A453FZ36 (BZIP domain-containing protein); A0A453KYZ6 (BZIP domain-containing protein); A0A453LV82 (Protein kinase domain-containing protein) -> Plant bZIP transcription factors, and Abscisic acid-activated signaling pathway
A0A452YKL5 (Uncharacterized protein); A0A453ELL6 (Uncharacterized protein); A0A453HXC6 (Ubiquitin carboxyl-terminal hydrolase); A0A453LIH5 (Uncharacterized protein); A0A453P6P3 (AAA domain-containing protein) -> Mixed, incl. FtsH Extracellular, and DUSP-like superfamily
A0A453AL89 (PPM-type phosphatase domain-containing protein); A0A453C327 (PPM-type phosphatase domain-containing protein); A0A453I9F8 (PPM-type phosphatase domain-containing protein); A0A453NPR0 (Protein kinase domain-containing protein); A0A453QTZ0 (Protein kinase domain-containing protein); A0A453T3A6 (Protein kinase domain-containing protein) -> Mixed, incl. Peptidyl-threonine dephosphorylation
A0A452ZZ62 (Protein kinase domain-containing protein); A0A453L5L1 (Uncharacterized protein); A0A453M3L2 (Protein kinase domain-containing protein); A0A453MFP9 (Uncharacterized protein); A0A453PAE1 (Protein kinase domain-containing protein); A0A453RKE9 (Protein kinase domain-containing protein) -> Mixed, incl. Lysin motif, and EGF domain, unclasssified subfamily
A0A453A9P9 (Protein kinase domain-containing protein); A0A453AT16 (Protein kinase domain-containing protein); A0A453B8L4 (Protein kinase domain-containing protein); A0A453D7M4 (Protein kinase domain-containing protein); A0A453DX58 (Protein kinase domain-containing protein); A0A453G5X9 (Uncharacterized protein); A0A453HHE1 (Protein kinase domain-containing protein); A0A453IQ36 (Protein kinase domain-containing protein); A0A453JDL5 (Protein kinase domain-containing protein); A0A453JTM8 (Protein kinase domain-containing protein); A0A453PZV6 (Uncharacterized protein) -> Mostly uncharacterized, incl. Regulation of response to oxidative stress, and Cytoplasmic side of plasma membrane
A0A453D7M4 (Protein kinase domain-containing protein); A0A453DX58 (Protein kinase domain-containing protein); A0A453HHE1 (Protein kinase domain-containing protein); A0A453IQ36 (Protein kinase domain-containing protein); A0A453JDL5 (Protein kinase domain-containing protein) -> Mixed, incl. Regulation of response to oxidative stress, and RNA polymerase II CTD heptapeptide repeat kinase activity
A0A452XNB8 (Uncharacterized protein); A0A452ZLM5 (Protein kinase domain-containing protein); A0A453GZJ7 (Protein kinase domain-containing protein); A0A453H7V0 (Protein kinase domain-containing protein); A0A453JXW8 (Uncharacterized protein); A0A453KNU8 (Protein kinase domain-containing protein); A0A453NDV5 (Protein kinase domain-containing protein); A0A453Q2F9 (Receptor-like serine/threonine-protein kinase); A0A453Q7M5 (Protein kinase domain-containing protein); A0A453RCD6 (Protein kinase domain-containing protein) -> Mixed, incl. Regulation of floral organ abscission, and Receptor-like protein kinase FERONIA-like
A0A452ZLM5 (Protein kinase domain-containing protein); A0A453H7V0 (Protein kinase domain-containing protein); A0A453KNU8 (Protein kinase domain-containing protein); A0A453Q7M5 (Protein kinase domain-containing protein); A0A453RCD6 (Protein kinase domain-containing protein) -> Mixed, incl. Regulation of floral organ abscission, and Leucine-rich repeats, typical (most populated) subfamily
A0A453AH95 (Protein kinase domain-containing protein); A0A453CKL8 (Protein kinase domain-containing protein); A0A453DNZ8 (Protein kinase domain-containing protein); A0A453JCN8 (Protein kinase domain-containing protein); A0A453MHT0 (Uncharacterized protein) -> Mixed, incl. LysM domain, and ICP0-binding domain of Ubiquitin-specific protease 7
A0A453ADZ5 (Receptor-like serine/threonine-protein kinase); A0A453GYU0 (Protein kinase domain-containing protein); A0A453MNJ3 (Aa_trans domain-containing protein); A0A453NZ50 (Receptor-like serine/threonine-protein kinase); A0A453RBJ9 (Protein kinase domain-containing protein); A0A453SIA1 (Protein kinase domain-containing protein) -> Mixed, incl. Receptor-like protein kinase ANXUR1-like, and S-receptor-like serine/threonine-protein kinase
A0A452XI59 (Uncharacterized protein); A0A452XQC6 (PMR5N domain-containing protein); A0A452Y6Z8 (PMR5N domain-containing protein); A0A452Z3Z9 (Tubulin beta chain); A0A452ZEH5 (Tubulin beta chain); A0A453A3J6 (Uncharacterized protein); A0A453AML3 (Uncharacterized protein); A0A453B8C5 (Tubulin alpha chain); A0A453C5I5 (Dynein light chain); A0A453CDT8 (PMR5N domain-containing protein); A0A453CSW5 (Uncharacterized protein); A0A453CUS7 (Uncharacterized protein); A0A453E218 (PMR5N domain-containing protein); A0A453EI52 (RING-type E3 ubiquitin transferase); A0A453EMC4 (Dynein light chain); A0A453FJU3 (Dynein light chain); A0A453FPN5 (EF-hand domain-containing protein); A0A453FRB5 (Tubulin beta chain); A0A453GAD6 (PMR5N domain-containing protein); A0A453GZY6 (Tubulin beta chain); A0A453H952 (Tubulin alpha chain); A0A453HQF6 (Uncharacterized protein); A0A453HRE8 (Uncharacterized protein); A0A453I8T5 (PMR5N domain-containing protein); A0A453IMW0 (Tubulin alpha chain); A0A453J9F0 (Tubulin beta chain); A0A453JRA2 (Uncharacterized protein); A0A453KA06 (PMR5N domain-containing protein); A0A453KBH3 (Uncharacterized protein); A0A453LG35 (Uncharacterized protein); A0A453LW19 (Tubulin alpha chain); A0A453LXI6 (Tubulin beta chain); A0A453M7H8 (Uncharacterized protein); A0A453MAW5 (Urease); A0A453MDM0 (Uncharacterized protein); A0A453MP98 (Uncharacterized protein); A0A453MRQ7 (Uncharacterized protein); A0A453N080 (EF-hand domain-containing protein); A0A453P8T3 (DUF659 domain-containing protein); A0A453PI19 (Dynein light chain); A0A453QBV1 (Uncharacterized protein); A0A453QIS1 (Dynein light chain); A0A453QQ03 (Dynein light chain); A0A453QYF4 (Uncharacterized protein); A0A453R3G7 (Uncharacterized protein); A0A453SF93 (PMR5N domain-containing protein); A0A453SMB7 (Uncharacterized protein); A0A453SUR7 (EF-hand domain-containing protein); A0A453SXW2 (Tubulin beta chain); A0A453T4K1 (Uncharacterized protein); A0A453T8T8 (PMR5N domain-containing protein) -> Mixed, incl. Structural constituent of cytoskeleton, and Dynein complex
A0A452XI59 (Uncharacterized protein); A0A452Z3Z9 (Tubulin beta chain); A0A452ZEH5 (Tubulin beta chain); A0A453A3J6 (Uncharacterized protein); A0A453AML3 (Uncharacterized protein); A0A453B8C5 (Tubulin alpha chain); A0A453C5I5 (Dynein light chain); A0A453CDT8 (PMR5N domain-containing protein); A0A453E218 (PMR5N domain-containing protein); A0A453EMC4 (Dynein light chain); A0A453FJU3 (Dynein light chain); A0A453FPN5 (EF-hand domain-containing protein); A0A453FRB5 (Tubulin beta chain); A0A453GAD6 (PMR5N domain-containing protein); A0A453GZY6 (Tubulin beta chain); A0A453H952 (Tubulin alpha chain); A0A453HQF6 (Uncharacterized protein); A0A453HRE8 (Uncharacterized protein); A0A453I8T5 (PMR5N domain-containing protein); A0A453IMW0 (Tubulin alpha chain); A0A453J9F0 (Tubulin beta chain); A0A453JRA2 (Uncharacterized protein); A0A453KA06 (PMR5N domain-containing protein); A0A453KBH3 (Uncharacterized protein); A0A453LG35 (Uncharacterized protein); A0A453LW19 (Tubulin alpha chain); A0A453LXI6 (Tubulin beta chain); A0A453M7H8 (Uncharacterized protein); A0A453MAW5 (Urease); A0A453MDM0 (Uncharacterized protein); A0A453MRQ7 (Uncharacterized protein); A0A453N080 (EF-hand domain-containing protein); A0A453P8T3 (DUF659 domain-containing protein); A0A453PI19 (Dynein light chain); A0A453QBV1 (Uncharacterized protein); A0A453QIS1 (Dynein light chain); A0A453QQ03 (Dynein light chain); A0A453QYF4 (Uncharacterized protein); A0A453SF93 (PMR5N domain-containing protein); A0A453SMB7 (Uncharacterized protein); A0A453SUR7 (EF-hand domain-containing protein); A0A453SXW2 (Tubulin beta chain); A0A453T4K1 (Uncharacterized protein); A0A453T8T8 (PMR5N domain-containing protein) -> Mixed, incl. Tubulin, and Dynein complex
A0A452XI59 (Uncharacterized protein); A0A452Z3Z9 (Tubulin beta chain); A0A452ZEH5 (Tubulin beta chain); A0A453A3J6 (Uncharacterized protein); A0A453AML3 (Uncharacterized protein); A0A453B8C5 (Tubulin alpha chain); A0A453CDT8 (PMR5N domain-containing protein); A0A453E218 (PMR5N domain-containing protein); A0A453EMC4 (Dynein light chain); A0A453FJU3 (Dynein light chain); A0A453FPN5 (EF-hand domain-containing protein); A0A453FRB5 (Tubulin beta chain); A0A453GAD6 (PMR5N domain-containing protein); A0A453GZY6 (Tubulin beta chain); A0A453H952 (Tubulin alpha chain); A0A453HQF6 (Uncharacterized protein); A0A453HRE8 (Uncharacterized protein); A0A453I8T5 (PMR5N domain-containing protein); A0A453IMW0 (Tubulin alpha chain); A0A453J9F0 (Tubulin beta chain); A0A453JRA2 (Uncharacterized protein); A0A453KA06 (PMR5N domain-containing protein); A0A453LG35 (Uncharacterized protein); A0A453LXI6 (Tubulin beta chain); A0A453M7H8 (Uncharacterized protein); A0A453MAW5 (Urease); A0A453MDM0 (Uncharacterized protein); A0A453MRQ7 (Uncharacterized protein); A0A453N080 (EF-hand domain-containing protein); A0A453P8T3 (DUF659 domain-containing protein); A0A453PI19 (Dynein light chain); A0A453QIS1 (Dynein light chain); A0A453QQ03 (Dynein light chain); A0A453QYF4 (Uncharacterized protein); A0A453SMB7 (Uncharacterized protein); A0A453SUR7 (EF-hand domain-containing protein); A0A453T4K1 (Uncharacterized protein); A0A453T8T8 (PMR5N domain-containing protein) -> Mixed, incl. Tubulin, and Dynein complex
A0A452XI59 (Uncharacterized protein); A0A452Z3Z9 (Tubulin beta chain); A0A452ZEH5 (Tubulin beta chain); A0A453A3J6 (Uncharacterized protein); A0A453AML3 (Uncharacterized protein); A0A453B8C5 (Tubulin alpha chain); A0A453CDT8 (PMR5N domain-containing protein); A0A453EMC4 (Dynein light chain); A0A453FJU3 (Dynein light chain); A0A453GAD6 (PMR5N domain-containing protein); A0A453GZY6 (Tubulin beta chain); A0A453H952 (Tubulin alpha chain); A0A453HQF6 (Uncharacterized protein); A0A453HRE8 (Uncharacterized protein); A0A453I8T5 (PMR5N domain-containing protein); A0A453IMW0 (Tubulin alpha chain); A0A453J9F0 (Tubulin beta chain); A0A453JRA2 (Uncharacterized protein); A0A453LXI6 (Tubulin beta chain); A0A453M7H8 (Uncharacterized protein); A0A453MDM0 (Uncharacterized protein); A0A453MRQ7 (Uncharacterized protein); A0A453N080 (EF-hand domain-containing protein); A0A453P8T3 (DUF659 domain-containing protein); A0A453PI19 (Dynein light chain); A0A453QIS1 (Dynein light chain); A0A453QQ03 (Dynein light chain); A0A453QYF4 (Uncharacterized protein); A0A453SUR7 (EF-hand domain-containing protein); A0A453T4K1 (Uncharacterized protein); A0A453T8T8 (PMR5N domain-containing protein) -> Mixed, incl. Tubulin, and Dynein complex
